(R)-mevalonate biosynthesis in Kingdonia uniflora

Class: Metabolic intermediate biosynthesis. Proteins placed by automatic annotation (unreviewed entries).

Sub-pathway: (R)-mevalonate from acetyl-CoA
Step 2 of 3: hydroxymethylglutaryl-CoA synthase (EC 2.3.3.10). Genes: GIB67_019198 (A0A7J7MZP9)
  acetoacetyl-CoA + acetyl-CoA + H2O = (3S)-3-hydroxy-3-methylglutaryl-CoA + CoA + H(+) [RHEA:10188]
Step 3 of 3: hydroxymethylglutaryl-CoA reductase (NADPH) (EC 1.1.1.34). Genes: GIB67_033713 (A0A7J7P412)
  (R)-mevalonate + 2 NADP(+) + CoA = (3S)-3-hydroxy-3-methylglutaryl-CoA + 2 NADPH + 2 H(+) [RHEA:15989]
